Murein Recycling in Thermoanaerobacter kivui DSM 2030 LKT 1
Subsystem of EMBL GEMs Thermoanaerobacter kivui DSM 2030 LKT 1, a genome-scale metabolic model of Thermoanaerobacter kivui DSM 2030 LKT 1. It holds 5 reactions and 10 genes.
The model file names no subsystems; reactions are grouped by the subsystem or pathway that their identifiers have in BiGG, VMH, KEGG or MetaCyc, so a group may be only a fragment of its pathway.

1. Murein L,D-endopeptidase (murein3px3p) (periplasm)
   H2O + Two disacharide linked murein units, tripeptide crosslinked tripeptide (A2pm->A2pm) (middle of chain) -> Two linked disacharide tripeptide murein units (uncrosslinked, middle of chain)  (periplasm)
   Genes: WP_049684859.1 or WP_049684867.1 or WP_049684902.1 or WP_049685227.1 or WP_049685429.1 or WP_049685612.1 or WP_049686084.1

2. Murein lytic transglycosylase (murein3p3p) (periplasm)
   Two linked disacharide tripeptide murein units (uncrosslinked, middle of chain) -> 2 N-Acetyl-D-glucosamine(anhydrous)N-Acetylmuramyl-tripeptide  (periplasm)
   Genes: WP_049684885.1 or WP_049684891.1

3. N-Acetyl-D-glucosamine(anhydrous)N-Acetylmuramyl-tripeptide amidase (periplasm)
   N-Acetyl-D-glucosamine(anhydrous)N-Acetylmuramyl-tripeptide + H2O -> L-alanine-D-glutamate-meso-2,6-diaminoheptanedioate + N-Acetyl-D-glucosamine(anhydrous)N-Acetylmuramic acid  (periplasm)
   Genes: WP_049685726.1

4. Murein lytic transglycosylase (murein4p4p) (periplasm)
   Two linked disacharide tetrapeptide murein units (uncrosslinked, middle of chain) -> 2 N-Acetyl-D-glucosamine(anhydrous)N-Acetylmuramyl-tetrapeptide  (periplasm)
   Genes: WP_049684885.1 or WP_049684891.1

5. N-Acetyl-D-glucosamine(anhydrous)N-Acetylmuramyl-tetrapeptide amidase (periplasm)
   N-Acetyl-D-glucosamine(anhydrous)N-Acetylmuramyl-tetrapeptide + H2O -> L-alanine-D-glutamate-meso-2,6-diaminoheptanedioate-D-alanine + N-Acetyl-D-glucosamine(anhydrous)N-Acetylmuramic acid  (periplasm)
   Genes: WP_049685726.1

Genes: WP_049685726.1, WP_049684859.1, WP_049684867.1, WP_049684902.1, WP_049685227.1, WP_049685429.1, WP_049685612.1, WP_049686084.1, WP_049684885.1, WP_049684891.1